Streptococcus agalactiae SA102

Carbohydrate-active enzymes of this genome, by CAZy family (locus or protein name [GenBank protein]).
Taxonomy ID: 1311
Lineage: cellular organisms; Bacteria; Bacillati; Bacillota; Bacilli; Lactobacillales; Streptococcaceae; Streptococcus
Glycoside Hydrolases (GH) in 12 proteins; GlycosylTransferases (GT) in 23 proteins; Polysaccharide Lyases (PL) in 2 proteins; Carbohydrate Esterases (CE) in 3 proteins; Carbohydrate-Binding Modules (CBM) in 6 proteins

GH1
  SaSA102_0686 (BglA) [AUP03205.1]
GH2
  SaSA102_0595 (fragment) [AUP03134.1]
GH13
  SaSA102_1633 (DexB) [AUP03980.1]
GH23
  SaSA102_0928 [AUP03407.1]
GH25
  SaSA102_0652 [AUP03181.1]
GH32
  SaSA102_1458 (ScrB) [AUP03838.1]
GH73
  SaSA102_0318 [AUP02905.1]
  SaSA102_1621 [AUP03972.1]
GH77
  SaSA102_1226 [AUP03651.1]
GH88
  SaSA102_1610 [AUP03964.1]
GT1
  SaSA102_1036 (fragment) [AUP03495.1]
  SaSA102_1037 (fragment) [AUP03496.1]
GT2
  SaSA102_1209 [AUP03636.1]
  SaSA102_0382 [AUP02959.1]
  SaSA102_1033 [AUP03492.1]
  SaSA102_1203 [AUP03631.1]
  SaSA102_1323 [AUP03726.1]
  SaSA102_1034 [AUP03493.1]
  SaSA102_1262 [AUP03675.1]
  SaSA102_1202 [AUP03630.1]
GT4
  SaSA102_1198 [AUP03627.1]
  SaSA102_1211 [AUP03637.1]
  SaSA102_1238 [AUP03659.1]
  SaSA102_0606 [AUP03142.1]
GT8
  SaSA102_0708 [AUP03227.1]
GT28
  SaSA102_0463 (MurG) (fragment) [AUP03023.1]
GT35
  SaSA102_1225 [AUP03650.1]
GT51
  SaSA102_0062 [AUP02690.1]
  SaSA102_0245 [AUP02849.1]
  SaSA102_1733 [AUP04066.1]
GT100
  SaSA102_1032 [AUP03491.1]
GT113
  SaSA102_1244 [AUP03662.1]
GT119
  SaSA102_0657 [AUP03185.1]
PL12
  SaSA102_1606 [AUP03960.1]
CE4
  SaSA102_0721 [AUP03237.1]
CE7
  SaSA102_0192 [AUP02799.1]
CE9
  SaSA102_0029 (NagA) [AUP02663.1]
CBM41+CBM48+GH13
  SaSA102_0752 [AUP03264.1]
CBM48+GH13
  SaSA102_0753 (GlgB) (fragment) [AUP03265.1]
CBM50
  SaSA102_1802 [AUP04123.1]
  SaSA102_0182 (SiP) [AUP02789.1]
CBM70+PL8
  SaSA102_1060 (HylB) [AUP03517.1]